Photosynthesis > calvin cycle > ribulose-1,5-bisphosphat carboxylase/oxygenase (RuBisCo) activity > RuBisCo regulation > rbcL-mRNA stability factor (MRL1)
Glycine max, MapMan bin assignment (PLAZA 5.0)

Identifier: 1.2.1.3.5
Parent bin: Photosynthesis > calvin cycle > ribulose-1,5-bisphosphat carboxylase/oxygenase (RuBisCo) activity > RuBisCo regulation

Genes assigned to this bin (2):
- LOC100788743 (pentatricopeptide repeat-containing protein MRL1, chloroplastic)
- LOC100814164 (pentatricopeptide repeat-containing protein MRL1, chloroplastic)
